Organism: Bacillus methanolicus PB1. Proteins placed by automatic annotation (unreviewed entries).

Member: UDP-glucose 4-epimerase (EC 5.1.3.2). Genes: PB1_08552 (I3E1M5)
  UDP-alpha-D-glucose = UDP-alpha-D-galactose [RHEA:22168]

Pathway: galactose metabolism (carbohydrate metabolism) in Bacillus methanolicus PB1.
